Cellular respiration > pyruvate oxidation > mitochondrial pyruvate dehydrogenase complex > component E2
Durio zibethinus, MapMan bin assignment (PLAZA 5.0)

Identifier: 2.2.1.2
Parent bin: Cellular respiration > pyruvate oxidation > mitochondrial pyruvate dehydrogenase complex

Genes assigned to this bin (4):
Duzib128G0990, Duzib160G0547, Duzib192G0315, Duzib235G0059
